# Vesicle trafficking > Golgi-ER retrograde trafficking > vesicle tethering > DSL1 tethering complex

Organism: Triticum dicoccoides
Source: MapMan bin assignment (PLAZA 5.0)

Vesicle trafficking > Golgi-ER retrograde trafficking > vesicle tethering > DSL1 tethering complex > component MAG2 (4):
LOC119353215 LOC119360569 TRIDC6AG046040 TRIDC6BG053720

Vesicle trafficking > Golgi-ER retrograde trafficking > vesicle tethering > DSL1 tethering complex > component MIP1 (1):
- TRIDC7AG053980

Vesicle trafficking > Golgi-ER retrograde trafficking > vesicle tethering > DSL1 tethering complex > component MIP2 (1):
LOC119318088

Vesicle trafficking > Golgi-ER retrograde trafficking > vesicle tethering > DSL1 tethering complex > component MIP3 (2):
LOC119286398, LOC119295399

Identifier: 22.2.3.2
Parent bin: Vesicle trafficking > Golgi-ER retrograde trafficking > vesicle tethering
Child terms with annotated genes: Vesicle trafficking > Golgi-ER retrograde trafficking > vesicle tethering > DSL1 tethering complex > component MAG2 (4); Vesicle trafficking > Golgi-ER retrograde trafficking > vesicle tethering > DSL1 tethering complex > component MIP1 (1); Vesicle trafficking > Golgi-ER retrograde trafficking > vesicle tethering > DSL1 tethering complex > component MIP2 (1); Vesicle trafficking > Golgi-ER retrograde trafficking > vesicle tethering > DSL1 tethering complex > component MIP3 (2)
